Cofactor and Prosthetic Group Biosynthesis in Sanguibacter suarezii NBRC 16159
Subsystem of EMBL GEMs Sanguibacter suarezii NBRC 16159, a genome-scale metabolic model of Sanguibacter suarezii NBRC 16159. It holds 102 reactions and 84 genes.
The model file names no subsystems; reactions are grouped by the subsystem or pathway that their identifiers have in BiGG, VMH, KEGG or MetaCyc, so a group may be only a fragment of its pathway.

- Chorismate + L-Glutamine -> 4-amino-4-deoxychorismate + L-Glutamate in the cytosol. 4-amino-4-deoxychorismate synthase (EC 2.6.1.85), encoded by WP_066460695.1 and WP_083941910.1.
- 4-amino-4-deoxychorismate -> 4-Aminobenzoate + H+ + Pyruvate in the cytosol. 4-aminobenzoate synthase (EC 4.1.3.38), encoded by WP_083941918.1.
- 4-Aminobenzoate + 6-hydroxymethyl-dihydropterin pyrophosphate -> Dihydropteroate + Diphosphate in the cytosol. Dihydropteroate synthase (EC 2.5.1.15), encoded by WP_066465650.1 or WP_083942188.1.
- ATP + Dihydropteroate + L-Glutamate -> ADP + 7,8-Dihydrofolate + H+ + Phosphate in the cytosol. Dihydrofolate synthase (EC 6.3.2.17), encoded by WP_066463665.1.
- 7,8-Dihydrofolate + H+ + NADPH <-> NADP+ + 5,6,7,8-Tetrahydrofolate in the cytosol. Dihydrofolate reductase (EC 1.5.1.3), encoded by WP_083942106.1.
- Glyceraldehyde 3-phosphate + H+ + Pyruvate -> CO2 + 1-deoxy-D-xylulose 5-phosphate in the cytosol. 1-deoxy-D-xylulose 5-phosphate synthase (EC 2.2.1.7), encoded by WP_066462231.1.
- 1-deoxy-D-xylulose 5-phosphate + H+ + NADPH -> 2-C-methyl-D-erythritol 4-phosphate + NADP+ in the cytosol. 1-deoxy-D-xylulose reductoisomerase (EC 1.1.1.267), encoded by WP_066463594.1.
- 2-C-methyl-D-erythritol 4-phosphate + CTP + H+ -> 4-(cytidine 5'-diphospho)-2-C-methyl-D-erythritol + Diphosphate in the cytosol. 2-C-methyl-D-erythritol 4-phosphate cytidylyltransferase (EC 2.7.7.60), encoded by WP_066465601.1.
- 4-(cytidine 5'-diphospho)-2-C-methyl-D-erythritol + ATP -> 2-phospho-4-(cytidine 5'-diphospho)-2-C-methyl-D-erythritol + ADP + H+ in the cytosol. 4-(cytidine 5'-diphospho)-2-C-methyl-D-erythritol kinase (EC 2.7.1.148), encoded by WP_066465360.1.
- 2-phospho-4-(cytidine 5'-diphospho)-2-C-methyl-D-erythritol -> 2-C-methyl-D-erythritol 2,4-cyclodiphosphate + CMP in the cytosol. 2-C-methyl-D-erythritol 2,4-cyclodiphosphate synthase (EC 4.6.1.12), encoded by WP_066465601.1.
- 2-C-methyl-D-erythritol 2,4-cyclodiphosphate + NADH -> 1-hydroxy-2-methyl-2-(E)-butenyl 4-diphosphate + H2O + NAD+ in the cytosol. 2C-methyl-D-erythritol 2,4 cyclodiphosphate dehydratase, encoded by WP_066463588.1.
- H+ + 1-hydroxy-2-methyl-2-(E)-butenyl 4-diphosphate + NADH -> Dimethylallyl diphosphate + H2O + NAD+ in the cytosol. 1-hydroxy-2-methyl-2-(E)-butenyl 4-diphosphate reductase (dmpp) (EC 1.17.1.2), encoded by WP_066463055.1 or WP_066464161.1.
- Dimethylallyl diphosphate + Isopentenyl diphosphate -> Geranyl diphosphate + Diphosphate in the cytosol. Dimethylallyltranstransferase (EC 2.5.1.1), encoded by WP_066461787.1 or WP_066466020.1.
- Geranyl diphosphate + Isopentenyl diphosphate -> Farnesyl diphosphate + Diphosphate in the cytosol. Geranyltranstransferase (EC 2.5.1.10), encoded by WP_066465840.1 or WP_066466020.1.
- Farnesyl diphosphate + 5 Isopentenyl diphosphate -> All-trans-Octaprenyl diphosphate + 5 Diphosphate in the cytosol. Octaprenyl pyrophosphate synthase (EC 2.5.1.90), encoded by WP_066461787.1 or WP_066466020.1.
- 1,4-Dihydroxy-2-naphthoate + All-trans-Octaprenyl diphosphate -> 2-Demethylmenaquinone 8 + CO2 + H+ + Diphosphate in the cytosol. 1,4-dihydroxy-2-naphthoate octaprenyltransferase, encoded by WP_066465972.1.
- Isopentenyl diphosphate <-> Dimethylallyl diphosphate in the cytosol. Isopentenyl-diphosphate D-isomerase (EC 5.3.3.2), encoded by WP_066461786.1.
- H+ + 1-hydroxy-2-methyl-2-(E)-butenyl 4-diphosphate + NADH -> H2O + Isopentenyl diphosphate + NAD+ in the cytosol. 1-hydroxy-2-methyl-2-(E)-butenyl 4-diphosphate reductase (ipdp) (EC 1.17.1.2), encoded by WP_066463055.1 or WP_066464161.1.
- ATP + L-Glutamate + TRNA (Glu) -> AMP + L-Glutamyl-tRNA(Glu) + Diphosphate in the cytosol. Glutamyl-tRNA synthetase (EC 6.1.1.24), no gene assigned.
- L-Glutamyl-tRNA(Glu) + H+ + NADPH -> L-Glutamate 1-semialdehyde + NADP+ + TRNA (Glu) in the cytosol. Glutamyl-tRNA reductase (EC 1.2.1.70), encoded by WP_066460569.1.
- L-Glutamate 1-semialdehyde <-> 5-Amino-4-oxopentanoate in the cytosol. Glutamate-1-semialdehyde aminotransferase (EC 5.4.3.8), encoded by WP_066460584.1 or WP_066465313.1.
- 2 5-Amino-4-oxopentanoate -> H+ + 2 H2O + Porphobilinogen in the cytosol. Porphobilinogen synthase (EC 4.2.1.24), encoded by WP_066460583.1.
- H2O + 4 Porphobilinogen -> Hydroxymethylbilane + 4 Ammonium in the cytosol. Hydroxymethylbilane synthase (EC 4.3.1.8), encoded by WP_066460572.1.
- Hydroxymethylbilane -> H2O + Uroporphyrinogen III in the cytosol. Uroporphyrinogen-III synthase (EC 4.2.1.75), no gene assigned.
- 2 S-Adenosyl-L-methionine + Uroporphyrinogen III -> 2 S-Adenosyl-L-homocysteine + Dihydrosirohydrochlorin + H+ in the cytosol. Uroporphyrinogen methyltransferase (EC 2.1.1.107), encoded by WP_066464408.1.
- Dihydrosirohydrochlorin + NAD+ -> H+ + NADH + Sirohydrochlorin in the cytosol. Sirohydrochlorin dehydrogenase (NAD) (EC 1.3.1.76), encoded by WP_066464408.1.
- Fe2+ + Sirohydrochlorin -> 3 H+ + Siroheme in the cytosol. Sirohydrochlorin ferrochelatase (EC 4.99.1.4), encoded by WP_066464408.1.
- Dihydrosirohydrochlorin + NAD+ -> H+ + NADH + Sirohydrochlorin 2 in the cytosol. SHCHD3, encoded by WP_066464408.1.
- 4 H+ + Uroporphyrinogen III -> 4 CO2 + Coproporphyrinogen III in the cytosol. Uroporphyrinogen decarboxylase (uroporphyrinogen III) (EC 4.1.1.37), encoded by WP_083941493.1.
- Coproporphyrinogen III + 2 H+ + O2 -> 2 CO2 + 2 H2O + Protoporphyrinogen IX in the cytosol. Coproporphyrinogen oxidase (O2 required) (EC 1.3.3.3), encoded by WP_066461842.1.
- 1.5 O2 + Protoporphyrinogen IX -> 3 H2O + Protoporphyrin in the cytosol. Protoporphyrinogen oxidase (aerobic) (EC 1.3.3.4), encoded by WP_066460571.1 or WP_083941518.1 or WP_083942216.1.
- Fe2+ + Protoporphyrin -> 2 H+ + Protoheme in the cytosol. Ferrochelatase (EC 4.99.1.1), encoded by WP_083942262.1.
- 3 Fumarate + Protoporphyrinogen IX -> Protoporphyrin + 3 Succinate in the cytosol. Protoporphyrinogen oxidase (anaerobic) (EC 1.3.3.4), encoded by WP_083942216.1.
- L-Glutamate + 2-Oxo-3-hydroxy-4-phosphobutanoate <-> 2-Oxoglutarate + O-Phospho-4-hydroxy-L-threonine in the cytosol. O-Phospho-4-hydroxy-L-threonine:2-oxoglutarate aminotransferase (EC 2.6.1.52), encoded by WP_083942281.1.
- 2-Oxoglutarate + H+ + Thiamine diphosphate -> CO2 + Succinate semialdehyde-thiamin diphosphate anion in the cytosol. 2-oxoglutarate decarboxylase (EC 4.1.1.71), encoded by WP_066465984.1.
- Isochorismate + Succinate semialdehyde-thiamin diphosphate anion -> 2-Succinyl-6-hydroxy-2,4-cyclohexadiene-1-carboxylate + Pyruvate + Thiamine diphosphate in the cytosol. 2-succinyl-6-hydroxy-2,4-cyclohexadiene 1-carboxylate synthase, encoded by WP_066465984.1.
- 2-Succinyl-6-hydroxy-2,4-cyclohexadiene-1-carboxylate -> H2O + O-Succinylbenzoate in the cytosol. O-succinylbenzoate-CoA synthase (EC 4.2.1.113), encoded by WP_066465983.1.
- ATP + CoA + O-Succinylbenzoate -> AMP + Diphosphate + O-Succinylbenzoyl-CoA in the cytosol. O-succinylbenzoate-CoA ligase (EC 6.2.1.26), encoded by WP_083942369.1.
- O-Succinylbenzoyl-CoA -> CoA + 1,4-Dihydroxy-2-naphthoate in the cytosol. Naphthoate synthase (EC 4.1.3.36), encoded by WP_066465981.1.
- H2O + O-Phospho-4-hydroxy-L-threonine -> 4-Hydroxy-L-threonine + Phosphate in the cytosol. 4-Hydroxy-L-threonine synthase (EC 4.2.3.1), encoded by WP_066464961.1.
- 4-Hydroxy-L-threonine + ATP -> ADP + H+ + O-Phospho-4-hydroxy-L-threonine in the cytosol. 4-Hydroxy-L-threonine kinase (EC 2.7.1), no gene assigned.
- 2-Demethylmenaquinol 8 + S-Adenosyl-L-methionine -> S-Adenosyl-L-homocysteine + H+ + Menaquinol 8 in the cytosol. S-adenosylmethione:2-demthylmenaquinole methyltransferase (menaquinone 8) (EC 2.1.1.163), encoded by WP_066460302.1.
- L-Aspartate + H+ -> Beta-Alanine + CO2 in the cytosol. Aspartate 1-decarboxylase (EC 4.1.1.15), encoded by WP_066465637.1.
- Beta-Alanine + ATP + (R)-Pantoate -> AMP + H+ + (R)-Pantothenate + Diphosphate in the cytosol. Pantothenate synthase (EC 6.3.2.1), encoded by WP_066462992.1 or WP_066465641.1.
- ATP + (R)-Pantothenate -> D-4'-Phosphopantothenate + ADP + H+ in the cytosol. Pantothenate kinase (EC 2.7.1.33), encoded by WP_083942205.1.
- D-4'-Phosphopantothenate + CTP + L-Cysteine -> N-((R)-4-Phosphopantothenoyl)-L-cysteine + CMP + H+ + Diphosphate in the cytosol. Phosphopantothenate-cysteine ligase (EC 6.3.2.5), encoded by WP_066462615.1.
- N-((R)-4-Phosphopantothenoyl)-L-cysteine + H+ -> CO2 + Pantetheine 4'-phosphate in the cytosol. Phosphopantothenoylcysteine decarboxylase (EC 4.1.1.36), encoded by WP_066462615.1.
- ATP + H+ + Pantetheine 4'-phosphate -> Dephospho-CoA + Diphosphate in the cytosol. Pantetheine-phosphate adenylyltransferase (EC 2.7.7.3), encoded by WP_066461698.1.
- ATP + Dephospho-CoA -> ADP + CoA + H+ in the cytosol. Dephospho-CoA kinase (EC 2.7.1.24), encoded by WP_066463054.1.
- L-Aspartate + Ubiquinone-8 -> H+ + Iminoaspartate + Ubiquinol-8 in the cytosol. L-aspartate oxidase, encoded by WP_083942302.1.
- Dihydroxyacetone phosphate + Iminoaspartate -> 2 H2O + Phosphate + Quinolinate in the cytosol. Quinolinate synthase (EC 2.5.1.72), encoded by WP_066462099.1.
- 2 H+ + 5-Phospho-alpha-D-ribose 1-diphosphate + Quinolinate -> CO2 + Nicotinate D-ribonucleotide + Diphosphate in the cytosol. Nicotinate-nucleotide diphosphorylase (carboxylating) (EC 2.4.2.19), encoded by WP_083942343.1.
- L-Aspartate + Menaquinone 8 -> H+ + Iminoaspartate + Menaquinol 8 in the cytosol. L-aspartate oxidase, encoded by WP_083942302.1.
- L-Aspartate + Fumarate -> H+ + Iminoaspartate + Succinate in the cytosol. L-aspartate oxidase (EC 1.5.99), encoded by WP_083942302.1.
- L-Aspartate + O2 -> H+ + Hydrogen peroxide + Iminoaspartate in the cytosol. L-aspartate oxidase (EC 1.4.3.16), encoded by WP_083942302.1.
- D-Ribulose 5-phosphate -> 3,4-dihydroxy-2-butanone 4-phosphate + Formate + H+ in the cytosol. 3,4-Dihydroxy-2-butanone-4-phosphate synthase (EC 4.1.99.12), encoded by WP_083941930.1.
- 4-(1-D-Ribitylamino)-5-aminouracil + 3,4-dihydroxy-2-butanone 4-phosphate -> 6,7-Dimethyl-8-(1-D-ribityl)lumazine + 2 H2O + Phosphate in the cytosol. Riboflavin synthase (EC 2.5.1.78), encoded by WP_066462628.1 and WP_066462629.1.
- 2 6,7-Dimethyl-8-(1-D-ribityl)lumazine -> 4-(1-D-Ribitylamino)-5-aminouracil + Riboflavin in the cytosol. Riboflavin synthase (EC 2.5.1.9), encoded by WP_066462628.1 and WP_066462629.1.
- ATP + Riboflavin -> ADP + FMN + H+ in the cytosol. Riboflavin kinase (EC 2.7.1.26), encoded by WP_066463129.1 or WP_066463561.1.
- ATP + FMN + H+ -> FAD + Diphosphate in the cytosol. FMN adenylyltransferase (EC 2.7.7.2), encoded by WP_066463561.1.
- FMN + H+ + NADH -> Reduced FMN + NAD+ in the cytosol. FMN reductase (EC 1.5.1.42), encoded by WP_066460141.1 or WP_066460620.1 or WP_066462719.1.
- FMN + H+ + NADPH -> Reduced FMN + NADP+ in the cytosol. FMN reductase (EC 1.5.1.39), encoded by WP_066460141.1 or WP_066462719.1.
- 2,3-dihydroxybenzoylserine + H2O -> 2,3-Dihydroxybenzoate + H+ + L-Serine in the cytosol. 2 3 dihydroxybenzoylserine hydrolase, no gene assigned.
- 2,3-Dihydroxybenzoate + ATP -> (2,3-Dihydroxybenzoyl)adenylate + Diphosphate in the cytosol. 2,3-dihydroxybenzoate adenylate synthase (EC 2.7.7.58), no gene assigned.
- 3 (2,3-Dihydroxybenzoyl)adenylate + 3 L-seryl-AMP -> 6 AMP + Enterochelin + 9 H+ in the cytosol. Enterochelin synthase, encoded by WP_083942374.1.
- ATP + H+ + L-Serine <-> Diphosphate + L-seryl-AMP in the cytosol. (L-seryl)adenylate synthase, encoded by WP_066462431.1.
- D-Erythrose 4-phosphate + H2O + NAD+ <-> 4-Phospho-D-erythronate + 2 H+ + NADH in the cytosol. Erythrose 4-phosphate dehydrogenase (EC 1.2.1.72), no gene assigned.
- 4-Phospho-D-erythronate + NAD+ <-> H+ + NADH + 2-Oxo-3-hydroxy-4-phosphobutanoate in the cytosol. Erythronate 4-phosphate (4per) dehydrogenase (EC 1.1.1.290), no gene assigned.
- FAD + H+ + NADH -> FADH2 + NAD+ in the cytosol. FAD reductase (EC 1.5.1.45), encoded by WP_066460975.1.
- Oxidized glutathione + H+ + NADPH <-> 2 Reduced glutathione + NADP+ in the cytosol. Glutathione oxidoreductase (EC 1.8.1.7), no gene assigned.
- GTP + H2O -> 2-Amino-4-hydroxy-6-(erythro-1,2,3-trihydroxypropyl)dihydropteridine triphosphate + Formate + H+ in the cytosol. GTP cyclohydrolase I (EC 3.5.4.16), encoded by WP_066465651.1.
- 2-Amino-4-hydroxy-6-(erythro-1,2,3-trihydroxypropyl)dihydropteridine triphosphate + H2O -> Dihydroneopterin monophosphate + H+ + Diphosphate in the cytosol. Dihydroneopterin triphosphate pyrophosphatase (EC 3.6.1.67), encoded by WP_083941545.1 or WP_083942295.1 or WP_083942363.1.
- Dihydroneopterin monophosphate + H2O -> Dihydroneopterin + Phosphate in the cytosol. Dihydroneopterin monophosphate dephosphorylase (EC 3.6.1.-), encoded by WP_083942295.1 or WP_083942363.1.
- Dihydroneopterin <-> 6-hydroxymethyl dihydropterin + Glycolaldehyde in the cytosol. Dihydroneopterin aldolase reversible (EC 4.1.2.25), no gene assigned.
- 6-hydroxymethyl dihydropterin + ATP -> 6-hydroxymethyl-dihydropterin pyrophosphate + AMP + H+ in the cytosol. 6-hydroxymethyl-dihydropterin pyrophosphokinase (EC 2.7.6.3), encoded by WP_083942344.1.
- GTP + 3 H2O -> 2,5-Diamino-6-(ribosylamino)-4-(3H)-pyrimidinone 5'-phosphate + Formate + 2 H+ + Diphosphate in the cytosol. GTP cyclohydrolase II (25drapp) (EC 3.5.4.25), encoded by WP_083941930.1.
- 2,5-Diamino-6-(ribosylamino)-4-(3H)-pyrimidinone 5'-phosphate + H+ + H2O -> 5-Amino-6-(5'-phosphoribosylamino)uracil + Ammonium in the cytosol. Diaminohydroxyphosphoribosylaminopryrimidine deaminase (25drapp) (EC 3.5.4.26), encoded by WP_083941957.1.
- 5-Amino-6-(5'-phosphoribosylamino)uracil + H+ + NADPH -> 5-Amino-6-(5'-phosphoribitylamino)uracil + NADP+ in the cytosol. 5-amino-6-(5-phosphoribosylamino)uracil reductase (EC 1.1.1.193), encoded by WP_066462495.1 or WP_083941957.1.
- 5-Amino-6-(5'-phosphoribitylamino)uracil + H2O -> 4-(1-D-Ribitylamino)-5-aminouracil + Phosphate in the cytosol. Pyrimidine phosphatase (EC 3.1.3.-), no gene assigned.
- ATP + GTP -> AMP + Guanosine 3'-diphosphate 5'-triphosphate + H+ in the cytosol. GTP diphosphokinase (EC 2.7.6.5), encoded by WP_066462519.1 or WP_083942153.1.
- Guanosine 3'-diphosphate 5'-triphosphate + H2O -> H+ + Phosphate + Guanosine 3',5'-bis(diphosphate) in the cytosol. Guanosine-5'-triphosphate,3'-diphosphate diphosphatase (EC 3.6.1.40), encoded by WP_083942269.1.
- H2O + Guanosine 3',5'-bis(diphosphate) -> GDP + Diphosphate in the cytosol. Guanosine-3',5'-bis(diphosphate) 3'-diphosphatase (EC 3.1.7.2), no gene assigned.
- Chorismate <-> Isochorismate in the cytosol. Isochorismate synthase (EC 5.4.4.2), encoded by WP_066466096.1.
- 3-Methyl-2-oxobutanoate + H2O + 5,10-Methylenetetrahydrofolate -> 2-Dehydropantoate + 5,6,7,8-Tetrahydrofolate in the cytosol. 3-methyl-2-oxobutanoate hydroxymethyltransferase (EC 2.1.2.11), encoded by WP_066462002.1.
- 2-Dehydropantoate + H+ + NADPH -> NADP+ + (R)-Pantoate in the cytosol. 2-dehydropantoate 2-reductase (EC 1.1.1.169), encoded by WP_066461573.1.
- H2O + NAD+ -> AMP + 2 H+ + NMN in the cytosol. NAD diphosphatase (EC 3.6.1.9), encoded by WP_066464307.1 or WP_066464992.1.
- ATP + H+ + NMN -> NAD+ + Diphosphate in the cytosol. Nicotinamide-nucleotide adenylyltransferase (EC 2.7.7.18), encoded by WP_066465893.1.
- ATP + NAD+ -> ADP + H+ + NADP+ in the cytosol. NAD kinase (EC 2.7.1.23), encoded by WP_083942074.1.
- H2O + NAD+ -> ADPribose + H+ + Nicotinamide in the cytosol. NAD nucleosidase (EC 3.5.1.-), no gene assigned.
- H2O + Nicotinamide -> Nicotinate + Ammonium in the cytosol. Nicotinamidase (EC 3.5.1.19), encoded by WP_066465381.1.
- ATP + Deamino-NAD+ + Ammonium -> AMP + H+ + NAD+ + Diphosphate in the cytosol. NAD synthase (nh3) (EC 6.3.1.5), encoded by WP_066462004.1.
- ATP + N Ribosylnicotinamide C11H15N2O5 -> ADP + H+ + NMN in the cytosol. Ribosylnicotinamide kinase (EC 2.7.1.22), encoded by WP_066465893.1.
- ATP + Thiamin -> ADP + H+ + Thiamin monophosphate in the cytosol. Thiamine kinase (EC 2.7.1.89), no gene assigned.
- ATP + Thiamin monophosphate -> ADP + Thiamine diphosphate in the cytosol. Thiamine-phosphate kinase (EC 2.7.4.16), encoded by WP_066461683.1.
- L-Alanine + Pyridoxal 5'-phosphate -> Pyridoxamine 5'-phosphate + Pyruvate in the cytosol. Alanine transaminase, no gene assigned.
- H2O + Pyridoxamine 5'-phosphate -> Phosphate + Pyridoxamine in the cytosol. Hypothetical enyme (EC 3.1.3.74), encoded by WP_066460394.1.
- ATP + Pyridoxamine -> ADP + H+ + Pyridoxamine 5'-phosphate in the cytosol. Pyridoxamine kinase (EC 2.7.1.35), encoded by WP_066460640.1.
- H2O + O2 + Pyridoxamine 5'-phosphate -> Hydrogen peroxide + Ammonium + Pyridoxal 5'-phosphate in the cytosol. Pyridoxamine 5'-phosphate oxidase (EC 1.4.3.5), encoded by WP_066460913.1.
- H2O + Pyridoxal 5'-phosphate -> Phosphate + Pyridoxal in the cytosol. Pyridoxal 5-phosphate phosphatase (EC 3.1.3.74), encoded by WP_066460394.1 or WP_066460812.1 or WP_066466029.1.
- ATP + Pyridoxal -> ADP + H+ + Pyridoxal 5'-phosphate in the cytosol. Pyridoxal kinase (EC 2.7.1.35), encoded by WP_066460640.1.
- H2O + Pyridoxine 5'-phosphate -> Phosphate + Pyridoxine in the cytosol. Pyridoxine 5-phosphate phosphatase (EC 3.1.3.74), encoded by WP_066460394.1 or WP_066460812.1 or WP_066466029.1.
- ATP + Pyridoxine -> ADP + H+ + Pyridoxine 5'-phosphate in the cytosol. Pyridoxine kinase (EC 2.7.1.35), encoded by WP_066460640.1.

Genes: WP_066464961.1, WP_083941918.1, WP_066460695.1, WP_083941910.1, WP_066460302.1, WP_066462495.1, WP_083941957.1, WP_066465637.1, WP_083942302.1, WP_066465360.1, WP_066461842.1, WP_083941930.1, WP_083942106.1, WP_066463665.1, WP_066465972.1, WP_066465650.1, WP_083942188.1, WP_066461787.1, WP_066466020.1, WP_066463055.1, WP_066464161.1, WP_083942295.1, WP_083942363.1, WP_083941545.1, WP_066463054.1, WP_066461573.1, WP_066463594.1, WP_066462231.1, WP_083942374.1, WP_066460975.1, WP_083942262.1, WP_066463561.1, WP_066460141.1, WP_066460620.1, WP_066462719.1, WP_066460584.1, WP_066465313.1, WP_066460569.1, WP_066465840.1, WP_066465651.1, WP_083942269.1, WP_066462519.1, WP_083942153.1, WP_066460572.1, WP_083942344.1, WP_066460394.1, WP_066466096.1, WP_066461786.1, WP_066463588.1, WP_066465601.1, WP_066462002.1, WP_066464307.1, WP_066464992.1, WP_083942074.1, WP_066462004.1, WP_066465893.1, WP_066465381.1, WP_083942343.1, WP_066465981.1, WP_083942281.1, WP_066465984.1, WP_066462992.1, WP_066465641.1, WP_066460812.1, WP_066466029.1, WP_083942205.1, WP_066460583.1, WP_066462615.1, WP_066460571.1, WP_083941518.1, WP_083942216.1, WP_066461698.1, WP_066460913.1, WP_066460640.1, WP_066462099.1, WP_066463129.1, WP_066462628.1, WP_066462629.1, WP_066462431.1, WP_066464408.1, WP_083942369.1, WP_066465983.1, WP_066461683.1, WP_083941493.1